NAD(+) biosynthesis in Saccharomonospora xinjiangensis XJ-54

Class: Cofactor biosynthesis. Proteins placed by automatic annotation (unreviewed entries).

Sub-pathway: iminoaspartate from L-aspartate (oxidase route)
Step 1 of 1: L-aspartate oxidase (EC 1.4.3.16). Genes: SacxiDRAFT_0877 (I0UZ39)
  L-aspartate + O2 = iminosuccinate + H2O2 [RHEA:25876]

Sub-pathway: nicotinate D-ribonucleotide from nicotinate
Step 1 of 1: nicotinate phosphoribosyltransferase (EC 6.3.4.21). Genes: SacxiDRAFT_3234 (I0V5N7)
  5-phospho-alpha-D-ribose 1-diphosphate + nicotinate + ATP + H2O = nicotinate beta-D-ribonucleotide + ADP + phosphate + diphosphate [RHEA:36163]

Sub-pathway: quinolinate from iminoaspartate
Step 1 of 1: quinolinate synthase (EC 2.5.1.72). Genes: nadA (SacxiDRAFT_0878, I0UZ40)
  iminosuccinate + dihydroxyacetone phosphate = quinolinate + phosphate + 2 H2O + H(+) [RHEA:25888]

Sub-pathway: nicotinate D-ribonucleotide from quinolinate
Step 1 of 1: nicotinate-nucleotide diphosphorylase (carboxylating) (EC 2.4.2.19). Genes: SacxiDRAFT_0876 (I0UZ38)
  nicotinate beta-D-ribonucleotide + CO2 + diphosphate = quinolinate + 5-phospho-alpha-D-ribose 1-diphosphate + 2 H(+) [RHEA:12733]

Sub-pathway: deamido-NAD(+) from nicotinate D-ribonucleotide
Step 1 of 1: nicotinate-nucleotide adenylyltransferase (EC 2.7.7.18). Genes: nadD (SacxiDRAFT_0702, I0UYL8)
  nicotinate beta-D-ribonucleotide + ATP + H(+) = deamido-NAD(+) + diphosphate [RHEA:22860]

Sub-pathway: NAD(+) from deamido-NAD(+) (L-Gln route)
Step 1 of 1: NAD(+) synthase (glutamine-hydrolyzing) (EC 6.3.5.1). Genes: nadE (SacxiDRAFT_1255, I0V054)
  deamido-NAD(+) + L-glutamine + ATP + H2O = L-glutamate + AMP + diphosphate + NAD(+) + H(+) [RHEA:24384]
